Dimethylallyl diphosphate biosynthesis in Allosphingosinicella deserti

Class: Isoprenoid biosynthesis. Proteins placed by automatic annotation (unreviewed entries).

Sub-pathway: dimethylallyl diphosphate from (2E)-4-hydroxy-3-methylbutenyl diphosphate
Step 1 of 1: 4-hydroxy-3-methylbut-2-enyl diphosphate reductase (EC 1.17.7.4). Genes: ispH (C7I55_23310, A0A2P7QGG0)
  isopentenyl diphosphate + 2 oxidized [2Fe-2S]-[ferredoxin] + H2O = (2E)-4-hydroxy-3-methylbut-2-enyl diphosphate + 2 reduced [2Fe-2S]-[ferredoxin] + 2 H(+) [RHEA:24488]
  dimethylallyl diphosphate + 2 oxidized [2Fe-2S]-[ferredoxin] + H2O = (2E)-4-hydroxy-3-methylbut-2-enyl diphosphate + 2 reduced [2Fe-2S]-[ferredoxin] + 2 H(+) [RHEA:24825]
Step 1 of 1: 4-hydroxy-3-methylbut-2-enyl diphosphate reductase (EC 1.17.7.4). Genes: ispH (C7I55_20085, A0A2P7QJ86)
  dimethylallyl diphosphate + 2 oxidized [2Fe-2S]-[ferredoxin] + H2O = (2E)-4-hydroxy-3-methylbut-2-enyl diphosphate + 2 reduced [2Fe-2S]-[ferredoxin] + 2 H(+) [RHEA:24825]
  isopentenyl diphosphate + 2 oxidized [2Fe-2S]-[ferredoxin] + H2O = (2E)-4-hydroxy-3-methylbut-2-enyl diphosphate + 2 reduced [2Fe-2S]-[ferredoxin] + 2 H(+) [RHEA:24488]
